Pathway: Naphthalene degradation - Thermoanaerobacterium saccharolyticum
KEGG pathway tsh00626
Organism: Thermoanaerobacterium saccharolyticum (Prokaryotes > Bacteria > Clostridia > Thermoanaerobacterium)
Projected from a reference pathway through KEGG orthologs, so not all of it need apply to this organism.
Class: Metabolism > Xenobiotics biodegradation and metabolism

Reactions:
- 1-Hydroxymethylnaphthalene => 1-Naphthaldehyde. 1-Hydroxymethylnaphthalene + NAD+ <=> 1-Naphthaldehyde + NADH + H+ (R06917, EC 1.1.1.1). Catalysed by alcohol dehydrogenase: Tsac_1049; acetaldehyde dehydrogenase / alcohol dehydrogenase: Tsac_0416.
- (2-Naphthyl)methanol => 2-Naphthaldehyde. (2-Naphthyl)methanol + NAD+ <=> 2-Naphthaldehyde + NADH + H+ (R06927, EC 1.1.1.1). Catalysed by alcohol dehydrogenase: Tsac_1049; acetaldehyde dehydrogenase / alcohol dehydrogenase: Tsac_0416.
